A KEGG organism pathway
Organism: Kitasatospora setae (Prokaryotes > Bacteria > Actinomycetota > Kitasatospora)
Derived from the reference map by orthology, which does not show that the pathway is active here.

## Reactions
Acarbose => Acarbose 7IV-phosphate. ATP + Acarbose <=> ADP + Acarbose 7IV-phosphate (R11184, EC 2.7.1.187). Catalysed by acarbose 7IV-phosphotransferase: KSE_21730.
D-Glucose 1-phosphate => dTDP-glucose. dTTP + D-Glucose 1-phosphate <=> Diphosphate + dTDP-glucose (R02328, EC 2.7.7.24). Catalysed by glucose-1-phosphate thymidylyltransferase: rmlA2 (KSE_18070), rmlA1 (KSE_31780).
dTDP-glucose => dTDP-4-oxo-6-deoxy-D-glucose. dTDP-glucose <=> dTDP-4-oxo-6-deoxy-D-glucose + H2O (R06513, EC 4.2.1.46). Catalysed by dTDP-glucose 4,6-dehydratase: rmlB2 (KSE_18080), rmlB1 (KSE_31770), KSE_34850.

The pathway described above: Acarbose and validamycin biosynthesis - Kitasatospora setae
KEGG pathway ksk00525
Class: Metabolism > Biosynthesis of other secondary metabolites
